Organism: Pedobacter psychroterrae. Proteins placed by automatic annotation (unreviewed entries).

Sub-pathway: acetyl-CoA from acetate
Step 1 of 2: acetate kinase (EC 2.7.2.1). Genes: ackA (EZ437_15995, A0A4R0NL36)
  acetate + ATP = acetyl phosphate + ADP [RHEA:11352]
Step 2 of 2: phosphate acetyltransferase (EC 2.3.1.8). Genes: EZ437_15990 (A0A4R0NHY8)
  acetyl-CoA + phosphate = acetyl phosphate + CoA [RHEA:19521]

Pathway: acetyl-CoA biosynthesis (metabolic intermediate biosynthesis) in Pedobacter psychroterrae.
